UMP biosynthesis via salvage pathway in Bifidobacterium aemilianum

Class: Pyrimidine metabolism. Proteins placed by automatic annotation (unreviewed entries).

Sub-pathway: UMP from uracil
Step 1 of 1: uracil phosphoribosyltransferase (EC 2.4.2.9). Genes: upp (CRD60_08000, A0A366K7H5)
  UMP + diphosphate = 5-phospho-alpha-D-ribose 1-diphosphate + uracil [RHEA:13017]
